AGORA2 Paeniclostridium sordellii W2948: Vitamin B12 metabolism
Organism: Paeniclostridium sordellii W2948
23 reactions and 12 genes.
Reactions are grouped by the subsystem they have in other AGORA2 strains.

- Adenosyl cobyrinate diamide + 4 ATP + 4 L-glutamine + 4 Water => adenosyl-cobyric acid + 4 ADP + 4 L-glutamate + 4 proton + 4 hydrogenphosphate in the cytoplasm. adenosylcobyric acid synthase (glutamine-hydrolysing) (EC 6.3.5.10), encoded by Paeniclostridium_sordellii_W2948__.RAST.CDS.3393.
- adenosyl-cobyric acid + 1-Aminopropan-2-ol + ATP => Adenosyl cobinamide + ADP + proton + hydrogenphosphate in the cytoplasm. adenosylcobinamide-phosphate synthase (EC 6.3.1.10), encoded by Paeniclostridium_sordellii_W2948__.RAST.CDS.3395.
- Adenosyl cobinamide + ATP => Adenosyl cobinamide phosphate + ADP + proton in the cytoplasm. Adenosyl cobinamide kinase (EC 2.7.1.156), encoded by Paeniclostridium_sordellii_W2948__.RAST.CDS.3390.
- Adenosyl cobinamide phosphate + GTP + proton => Adenosine-GDP-cobinamide + Diphosphate in the cytoplasm. Adenosyl cobinamide phosphate guanyltransferase (EC 2.7.1.156), encoded by Paeniclostridium_sordellii_W2948__.RAST.CDS.3390.
- Adenosine-GDP-cobinamide + N1-(alpha-D-ribosyl)-5,6-dimethylbenzimidazole => Adenosylcobalamin + GMP + proton in the cytoplasm. Adenosylcobalamin 5-phosphate synthase (EC 3.1.3.73), encoded by Paeniclostridium_sordellii_W2948__.RAST.CDS.3391.
- Adenosyl cobinamide + GTP => Adenosyl cobinamide phosphate + GDP + proton in the cytoplasm. Adenosyl cobinamide kinase (GTP) (EC 2.7.1.156), encoded by Paeniclostridium_sordellii_W2948__.RAST.CDS.3390.
- ATP + Cobinamide + proton <=> Adenosyl cobinamide + triphosphate(5-) in the cytoplasm. Cobinamide adenyltransferase (EC 2.5.1.17), no gene assigned.
- adenosyl-cobyric acid + D-1-Aminopropan-2-ol O-phosphate + ATP => Adenosyl cobinamide phosphate + ADP + proton + hydrogenphosphate in the cytoplasm. adenosylcobinamide-phosphate synthase (EC 6.3.1.10), encoded by Paeniclostridium_sordellii_W2948__.RAST.CDS.3395.
- cobalt-precorrin 8 <=> Cobyrinate in the cytoplasm. precorrin-8X methylmutase (EC 5.4.1.2), encoded by Paeniclostridium_sordellii_W2948__.RAST.CDS.3398.
- 2 S-Adenosyl-L-methionine + Coproporphyrinogen III => 2 Carbon dioxide + 2 5-Deoxyadenosine + 2 L-methionine + Protoporphyrinogen IX in the cytoplasm. Oxygen Independent coproporphyrinogen-III oxidase (EC 1.3.99.22), no gene assigned.
- S-Adenosyl-L-methionine + Precorrin 3B => S-Adenosyl-L-homocysteine + 3 proton + Precorrin 4 in the cytoplasm. precorrin-3B C17-methyltransferase (EC 2.1.1.131), encoded by Paeniclostridium_sordellii_W2948__.RAST.CDS.3404.
- S-Adenosyl-L-methionine + Precorrin 1 <=> S-Adenosyl-L-homocysteine + dihydrosirohydrochlorin in the cytoplasm. S adenosyl L methionine precorrin 1 C methyltransferase, encoded by Paeniclostridium_sordellii_W2948__.RAST.CDS.3410.
- S-Adenosyl-L-methionine + Uroporphyrinogen III <=> S-Adenosyl-L-homocysteine + proton + Precorrin 1 in the cytoplasm. S adenosyl L methionine uroporphyrinogen III C methyltransferase, encoded by Paeniclostridium_sordellii_W2948__.RAST.CDS.3410.
- S-Adenosyl-L-methionine + dihydrosirohydrochlorin => S-Adenosyl-L-homocysteine + proton + Precorrin 3 A in the cytoplasm. precorrin-2 C20-methyltransferase (EC 2.1.1.130), encoded by Paeniclostridium_sordellii_W2948__.RAST.CDS.3407.
- S-Adenosyl-L-methionine + Precorrin 4 => S-Adenosyl-L-homocysteine + proton + Precorrin 5 in the cytoplasm. precorrin-4 C11-methyltransferase (EC 2.1.1.133), encoded by Paeniclostridium_sordellii_W2948__.RAST.CDS.3402.
- proton + Precorrin 8 => Hydrogenobyrinate in the cytoplasm. precorrin-8X methylmutase (EC 5.4.1.2), encoded by Paeniclostridium_sordellii_W2948__.RAST.CDS.3398.
- N1-(5-Phospho-alpha-D-ribosyl)-5,6-dimethylbenzimidazole + Water => hydrogenphosphate + N1-(alpha-D-ribosyl)-5,6-dimethylbenzimidazole in the cytoplasm. alpha-ribazole 5-phosphate phosphatase (EC 3.1.3.-), encoded by Paeniclostridium_sordellii_W2948__.RAST.CDS.3392.
- Co2+ + sirohydrochlorin => cobalt-precorrin 2 + proton in the cytoplasm. sirohydrochlorin cobaltochelatase, irreversible (EC 4.99.1.3), encoded by Paeniclostridium_sordellii_W2948__.RAST.CDS.3406.
- S-Adenosyl-L-methionine + cobalt-precorrin 2 => S-Adenosyl-L-homocysteine + cobalt-precorrin 3 + proton in the cytoplasm. precorrin-2 C20-methyltransferase (EC 2.1.1.130), encoded by Paeniclostridium_sordellii_W2948__.RAST.CDS.3407.
- S-Adenosyl-L-methionine + cobalt-precorrin 3 => S-Adenosyl-L-homocysteine + cobalt-precorrin 4 in the cytoplasm. precorrin-3B C17-methyltransferase (EC 2.1.1.131), encoded by Paeniclostridium_sordellii_W2948__.RAST.CDS.3404.
- S-Adenosyl-L-methionine + cobalt-precorrin 4 => S-Adenosyl-L-homocysteine + cobalt-precorrin 5 + proton in the cytoplasm. precorrin-4 C11-methyltransferase (EC 2.1.1.133), encoded by Paeniclostridium_sordellii_W2948__.RAST.CDS.3402.
- Fe2+ + sirohydrochlorin => 3 proton + Siroheme in the cytoplasm. sirohydrochlorin ferrochelatase (EC 2.1.1.107, 1.3.1.76, 4.99.1.4), encoded by Paeniclostridium_sordellii_W2948__.RAST.CDS.3406.
- proton + L-Threonine O-3-phosphate => D-1-Aminopropan-2-ol O-phosphate + Carbon dioxide in the cytoplasm. threonine-phosphate decarboxylase (EC 4.1.1.81), encoded by Paeniclostridium_sordellii_W2948__.RAST.CDS.3396.